# Cyanoamino acid metabolism - Leucobacter aridicollis
KEGG pathway lari00460
Organism: Leucobacter aridicollis (Prokaryotes > Bacteria > Actinomycetota > Leucobacter)
Genes are placed on KEGG's reference pathway by orthology. The organism may not use every step.
Class: Metabolism > Metabolism of other amino acids

Reactions
* alpha-Aminopropiononitrile => Alanine. alpha-Aminopropiononitrile + 2 H2O <=> Alanine + Ammonia (R03542, EC 3.5.5.1). Catalysed by nitrilase: KI794_02310.
* gamma-Amino-gamma-cyanobutanoate => Glutamate. gamma-Amino-gamma-cyanobutanoate + 2 H2O <=> Glutamate + Ammonia (R01887, EC 3.5.5.1). Catalysed by nitrilase: KI794_02310.
* 3-Cyano-L-alanine => gamma-Glutamyl-beta-cyanoalanine. 3-Cyano-L-alanine + L-Glutamate <=> gamma-Glutamyl-beta-cyanoalanine + H2O (R03970, EC 2.3.2.2). Catalysed by gamma-glutamyltranspeptidase / glutathione hydrolase: KI794_10350.
* 3-Aminopropiononitrile => gamma-Glutamyl-beta-aminopropiononitrile. 3-Aminopropiononitrile + L-Glutamate <=> gamma-Glutamyl-beta-aminopropiononitrile + H2O (R03971, EC 2.3.2.2). Catalysed by gamma-glutamyltranspeptidase / glutathione hydrolase: KI794_10350.
* Glycine <=> L-Serine. 5,10-Methylenetetrahydrofolate + Glycine + H2O <=> Tetrahydrofolate + L-Serine (R00945, EC 2.1.2.1). Catalysed by glycine hydroxymethyltransferase: KI794_01565.
